Organism: Bagarius yarrelli. Proteins placed by automatic annotation (unreviewed entries).

Member: carnitine O-palmitoyltransferase (EC 2.3.1.21). Genes: Baya_1550 (A0A556TLF7), Baya_4946 (A0A556TRI0), Baya_6636 (A0A556U1F2)
  (R)-carnitine + hexadecanoyl-CoA = O-hexadecanoyl-(R)-carnitine + CoA [RHEA:12661]
Member: carnitine O-palmitoyltransferase (EC 2.3.1.21); carnitine O-octanoyltransferase (EC 2.3.1.137). Genes: Baya_8728 (A0A556U7X3)
  (R)-carnitine + hexadecanoyl-CoA = O-hexadecanoyl-(R)-carnitine + CoA [RHEA:12661]
  octanoyl-CoA + (R)-carnitine = O-octanoyl-(R)-carnitine + CoA [RHEA:17177]
  4,8-dimethylnonanoyl-CoA + (R)-carnitine = O-4,8-dimethylnonanoyl-(R)-carnitine + CoA [RHEA:44860]
  dodecanoyl-CoA + (R)-carnitine = O-dodecanoyl-R-carnitine + CoA [RHEA:40279]
  decanoyl-CoA + (R)-carnitine = O-decanoyl-(R)-carnitine + CoA [RHEA:44828]
  (R)-carnitine + octadecanoyl-CoA = O-octadecanoyl-(R)-carnitine + CoA [RHEA:44840]
  (5Z)-tetradecenoyl-CoA + (R)-carnitine = O-(5Z)-tetradecenoyl-(R)-carnitine + CoA [RHEA:44852]
  tetradecanoyl-CoA + (R)-carnitine = O-tetradecanoyl-(R)-carnitine + CoA [RHEA:44832]
  (R)-carnitine + (9Z)-octadecenoyl-CoA = O-(9Z)-octadecenoyl-(R)-carnitine + CoA [RHEA:44856]
  (9Z)-tetradecenoyl-CoA + (R)-carnitine = O-(9Z)-tetradecenoyl-(R)-carnitine + CoA [RHEA:44848]
  eicosanoyl-CoA + (R)-carnitine = O-eicosanoyl-(R)-carnitine + CoA [RHEA:44844]
Member: carnitine O-palmitoyltransferase (EC 2.3.1.21). Genes: Baya_2752 (A0A556TQG4)
  (R)-carnitine + hexadecanoyl-CoA = O-hexadecanoyl-(R)-carnitine + CoA [RHEA:12661]
  4,8-dimethylnonanoyl-CoA + (R)-carnitine = O-4,8-dimethylnonanoyl-(R)-carnitine + CoA [RHEA:44860]
Member: enoyl-CoA hydratase (EC 4.2.1.17); long-chain-3-hydroxyacyl-CoA dehydrogenase (EC 1.1.1.211). Genes: Baya_8916 (A0A556U7K3)
  a (3S)-3-hydroxyacyl-CoA = a (2E)-enoyl-CoA + H2O [RHEA:16105]
  a 4-saturated-(3S)-3-hydroxyacyl-CoA = a (3E)-enoyl-CoA + H2O [RHEA:20724]
  (3S)-hydroxyhexadecanoyl-CoA + NAD(+) = 3-oxohexadecanoyl-CoA + NADH + H(+) [RHEA:31159]
  (3S)-hydroxydecanoyl-CoA + NAD(+) = 3-oxodecanoyl-CoA + NADH + H(+) [RHEA:31187]
  (3S)-hydroxyoctanoyl-CoA + NAD(+) = 3-oxooctanoyl-CoA + NADH + H(+) [RHEA:31195]
  (3S)-hydroxyhexadecanoyl-CoA = (2E)-hexadecenoyl-CoA + H2O [RHEA:31163]
  (3S)-hydroxytetradecanoyl-CoA + NAD(+) = 3-oxotetradecanoyl-CoA + NADH + H(+) [RHEA:31167]
  (3S)-3-hydroxydodecanoyl-CoA = (2E)-dodecenoyl-CoA + H2O [RHEA:31075]
  (3S)-hydroxyoctanoyl-CoA = (2E)-octenoyl-CoA + H2O [RHEA:31199]
  (3S)-3-hydroxydodecanoyl-CoA + NAD(+) = 3-oxododecanoyl-CoA + NADH + H(+) [RHEA:31179]
  1'-[1,2-di-(9Z,12Z-octadecadienoyl)-sn-glycero-3-phospho]-3'-[1-(9Z,12Z-octadecadienoyl)-sn-glycero-3-phospho]-glycerol + (9Z,12Z)-octadecadienoyl-CoA = 1',3'-bis-[1,2-di-(9Z,12Z-octadecadienoyl)-sn-glycero-3-phospho]-glycerol + CoA [RHEA:43672]
  1'-[1,2-di-(9Z,12Z-octadecadienoyl)-sn-glycero-3-phospho]-3'-[1-(9Z,12Z-octadecadienoyl)-sn-glycero-3-phospho]-glycerol + hexadecanoyl-CoA = 1'-[1,2-di-(9Z,12Z-octadecadienoyl)-sn-glycero-3-phospho]-3'-[1-(9Z,12Z-octadecadienoyl)-2-hexadecanoyl-sn-glycero-3-phospho]-glycerol + CoA [RHEA:43680]
  a long-chain (3S)-3-hydroxy fatty acyl-CoA + NAD(+) = a long-chain 3-oxo-fatty acyl-CoA + NADH + H(+) [RHEA:52656]
  1'-[1,2-di-(9Z,12Z-octadecadienoyl)-sn-glycero-3-phospho]-3'-[1-(9Z,12Z-octadecadienoyl)-sn-glycero-3-phospho]-glycerol + (9Z)-octadecenoyl-CoA = 1'-[1,2-di-(9Z,12Z-octadecadienoyl)-sn-glycero-3-phospho]-3'-[1-(9Z,12Z-octadecadienoyl)-2-(9Z-octadecenoyl)-sn-glycero-3-phospho]-glycerol + CoA [RHEA:43676]
Member. Genes: Baya_9858 (A0A556U8T9)
  (3S)-hydroxyhexadecanoyl-CoA + NAD(+) = 3-oxohexadecanoyl-CoA + NADH + H(+) [RHEA:31159]
  (3S)-hydroxydecanoyl-CoA + NAD(+) = 3-oxodecanoyl-CoA + NADH + H(+) [RHEA:31187]
  (3S)-hydroxyhexadecanoyl-CoA = (2E)-hexadecenoyl-CoA + H2O [RHEA:31163]
Member. Genes: Baya_1740 (A0A556TLZ5)
  4,8-dimethylnonanoyl-CoA + (R)-carnitine = O-4,8-dimethylnonanoyl-(R)-carnitine + CoA [RHEA:44860]
Other members. Genes: Baya_6295 (A0A556TXK6)

Pathway: fatty acid beta-oxidation (lipid metabolism) in Bagarius yarrelli.
